Acetyl-CoA biosynthesis in Candidatus Riesia pediculischaeffi

Class: Metabolic intermediate biosynthesis. Proteins placed by automatic annotation (unreviewed entries).

Sub-pathway: acetyl-CoA from acetate
Step 1 of 2: acetate kinase (EC 2.7.2.1). Genes: ackA (AOQ87_00400, A0A1V0HK04)
  acetate + ATP = acetyl phosphate + ADP [RHEA:11352]
Step 2 of 2: phosphate acetyltransferase (EC 2.3.1.8). Genes: AOQ87_00405 (A0A1V0HK09)
  acetyl-CoA + phosphate = acetyl phosphate + CoA [RHEA:19521]
